A KEGG organism pathway
Organism: Blastomyces gilchristii (Eukaryotes > Fungi > Ascomycetes > Eurotiomycetes)
Projected from a reference pathway through KEGG orthologs, so not all of it need apply to this organism.

[Reaction sequence 1]
1. L-Tyrosine <=> 3-(4-Hydroxyphenyl)pyruvate. L-Tyrosine + 2-Oxoglutarate <=> 3-(4-Hydroxyphenyl)pyruvate + L-Glutamate (R00734, EC 2.6.1.1, 2.6.1.5, 2.6.1.57, 2.6.1.9). Catalysed by histidinol-phosphate aminotransferase: BDBG_03030; aromatic amino acid aminotransferase I / 2-aminoadipate transaminase: BDBG_04597; aspartate aminotransferase, cytoplasmic: BDBG_05525, BDBG_06958; aspartate aminotransferase, mitochondrial: BDBG_02317.
2. 3-(4-Hydroxyphenyl)pyruvate => Homogentisate. 3-(4-Hydroxyphenyl)pyruvate + Oxygen <=> Homogentisate + CO2 (R02521, EC 1.13.11.27). Catalysed by 4-hydroxyphenylpyruvate dioxygenase: BDBG_03443, BDBG_03527.
3. Homogentisate => 4-Maleylacetoacetate. Homogentisate + Oxygen <=> 4-Maleylacetoacetate (R02519, EC 1.13.11.5). Catalysed by homogentisate 1,2-dioxygenase: BDBG_03441.
4. 4-Maleylacetoacetate <=> 4-Fumarylacetoacetate (R03181, EC 5.2.1.2). Catalysed by maleylacetoacetate isomerase: BDBG_06804.
5. 4-Fumarylacetoacetate => Acetoacetate + Fumarate. Acetoacetate + Fumarate <=> 4-Fumarylacetoacetate + H2O (R01364, EC 3.7.1.2). Catalysed by fumarylacetoacetase: BDBG_06809.

[Reaction sequence 2 (genes listed for only part of it)]
1. L-Tyrosine => 3,4-Dihydroxy-L-phenylalanine. L-Tyrosine + Oxygen <=> 3,4-Dihydroxy-L-phenylalanine + H2O (R00731, EC 1.14.18.1). Catalysed by tyrosinase: BDBG_01177, BDBG_01880, BDBG_01962, BDBG_02780, BDBG_03625, BDBG_07330.
2. 3,4-Dihydroxy-L-phenylalanine => Dopamine. 3,4-Dihydroxy-L-phenylalanine <=> Dopamine + CO2 (R02080, EC 4.1.1.28). Catalysed by aromatic-L-amino-acid/L-tryptophan decarboxylase: BDBG_08682.
3. Dopamine => L-Noradrenaline. Reaction R02535. No gene is listed for this step.
4. L-Noradrenaline => L-Adrenaline. Reaction R02533. No gene is listed for this step.

[Further reactions]
3,4-Dihydroxyphenylacetate => Homovanillate. S-Adenosyl-L-methionine + 3,4-Dihydroxyphenylacetate <=> S-Adenosyl-L-homocysteine + Homovanillate (R03304, EC 2.1.1.6). Catalysed by catechol O-methyltransferase: BDBG_04107.
5,6-Dihydroxyindole => Indole-5,6-quinone. 2 5,6-Dihydroxyindole + Oxygen <=> 2 Indole-5,6-quinone + 2 H2O (R04884, EC 1.14.18.1). Catalysed by tyrosinase: BDBG_01177, BDBG_01880, BDBG_01962, BDBG_02780, BDBG_03625, BDBG_07330.
L-Tyrosine => Tyramine. L-Tyrosine <=> Tyramine + CO2 (R00736, EC 4.1.1.28). Catalysed by aromatic-L-amino-acid/L-tryptophan decarboxylase: BDBG_08682.
Tyramine => 4-Hydroxyphenylacetaldehyde. Tyramine + H2O + Oxygen <=> 4-Hydroxyphenylacetaldehyde + Ammonia + Hydrogen peroxide (R02382, EC 1.4.3.21). Catalysed by primary-amine oxidase: BDBG_00697, BDBG_04133, BDBG_04830, BDBG_08046, BDBG_16059.
3-Fumarylpyruvate => Pyruvate + Fumarate. 3-Fumarylpyruvate + H2O <=> Fumarate + Pyruvate (R01085, EC 3.7.1.5). Catalysed by acylpyruvate hydrolase: BDBG_01888.
L-Tyrosine => Dopaquinone. 3,4-Dihydroxy-L-phenylalanine + L-Tyrosine + Oxygen <=> Dopaquinone + 3,4-Dihydroxy-L-phenylalanine + H2O (R02078, EC 1.14.18.1). Catalysed by tyrosinase: BDBG_01177, BDBG_01880, BDBG_01962, BDBG_02780, BDBG_03625, BDBG_07330.
3-(4-Hydroxyphenyl)pyruvate <=> 2-Hydroxy-3-(4-hydroxyphenyl)propenoate (R03342, EC 5.3.2.1). Catalysed by phenylpyruvate tautomerase: BDBG_03359.
2,4-Dihydroxyhept-2-enedioate => Succinate semialdehyde. Succinate semialdehyde + Pyruvate <=> 2,4-Dihydroxyhept-2-enedioate (R01647, EC 4.1.2.52). Catalysed by 4-hydroxy-2-oxoheptanedioate aldolase: BDBG_00210.
Succinate semialdehyde => Succinate. Succinate semialdehyde + NAD+ + H2O <=> Succinate + NADH + H+ (R00713, EC 1.2.1.16). Catalysed by succinate-semialdehyde dehydrogenase / glutarate-semialdehyde dehydrogenase: BDBG_02423.
Succinate semialdehyde => Succinate. Succinate semialdehyde + NADP+ + H2O <=> Succinate + NADPH + H+ (R00714, EC 1.2.1.16, 1.2.1.79). Catalysed by succinate-semialdehyde dehydrogenase / glutarate-semialdehyde dehydrogenase: BDBG_02423.
Dopamine => 3,4-Dihydroxyphenylacetaldehyde. Dopamine + H2O + Oxygen <=> 3,4-Dihydroxyphenylacetaldehyde + Ammonia + Hydrogen peroxide (R04300, EC 1.4.3.21). Catalysed by primary-amine oxidase: BDBG_00697, BDBG_04133, BDBG_04830, BDBG_08046, BDBG_16059.
Dopamine => 3-Methoxytyramine. S-Adenosyl-L-methionine + Dopamine <=> S-Adenosyl-L-homocysteine + 3-Methoxytyramine (R04301, EC 2.1.1.6). Catalysed by catechol O-methyltransferase: BDBG_04107.
3,4-Dihydroxymandelate <=> 3-Methoxy-4-hydroxymandelate. S-Adenosyl-L-methionine + 3,4-Dihydroxymandelate <=> S-Adenosyl-L-homocysteine + 3-Methoxy-4-hydroxymandelate (R04887, EC 2.1.1.6). Catalysed by catechol O-methyltransferase: BDBG_04107.
L-Noradrenaline => L-Normetanephrine. S-Adenosyl-L-methionine + L-Noradrenaline <=> S-Adenosyl-L-homocysteine + L-Normetanephrine (R02534, EC 2.1.1.6). Catalysed by catechol O-methyltransferase: BDBG_04107.
L-Adrenaline => L-Metanephrine. S-Adenosyl-L-methionine + L-Adrenaline <=> S-Adenosyl-L-homocysteine + L-Metanephrine (R02920, EC 2.1.1.6). Catalysed by catechol O-methyltransferase: BDBG_04107.
3,4-Dihydroxyphenylethyleneglycol <=> 3,4-Dihydroxymandelaldehyde. 3,4-Dihydroxyphenylethyleneglycol + NAD+ <=> 3,4-Dihydroxymandelaldehyde + NADH + H+ (R04880, EC 1.1.1.1). Catalysed by S-(hydroxymethyl)glutathione dehydrogenase / alcohol dehydrogenase: BDBG_00719; alcohol dehydrogenase, propanol-preferring: BDBG_03860, BDBG_07608, BDBG_07984.
3,4-Dihydroxyphenylethyleneglycol => 3-Methoxy-4-hydroxyphenylethyleneglycol. S-Adenosyl-L-methionine + 3,4-Dihydroxyphenylethyleneglycol <=> S-Adenosyl-L-homocysteine + 3-Methoxy-4-hydroxyphenylethyleneglycol (R04881, EC 2.1.1.6). Catalysed by catechol O-methyltransferase: BDBG_04107.

Name of this pathway: Tyrosine metabolism - Blastomyces gilchristii
KEGG pathway bgh00350
Class: Metabolism > Amino acid metabolism

[Modules complete in this genome]
Tyrosine degradation, tyrosine => homogentisate (M00044)
